# Carbon fixation in photosynthetic organisms - Sporosarcina ureilytica
KEGG pathway surl00710
Organism: Sporosarcina ureilytica (Prokaryotes > Bacteria > Bacilli > Sporosarcina)
Genes are placed on KEGG's reference pathway by orthology. The organism may not use every step.
Class: Metabolism > Energy metabolism

## Reductive pentose phosphate cycle (Calvin cycle) (module M00165, partly present)
1. CO2 + D-Ribulose 1,5-bisphosphate => 3-Phospho-D-glycerate. Reaction R00024. No gene is listed for this step.
2. 3-Phospho-D-glycerate => 3-Phospho-D-glyceroyl phosphate. ATP + 3-Phospho-D-glycerate <=> ADP + 3-Phospho-D-glyceroyl phosphate (R01512, EC 2.7.2.3). Catalysed by phosphoglycerate kinase: BI350_04540.
3. 3-Phospho-D-glyceroyl phosphate => D-Glyceraldehyde 3-phosphate. D-Glyceraldehyde 3-phosphate + Orthophosphate + NAD+ <=> 3-Phospho-D-glyceroyl phosphate + NADH + H+ (R01061, EC 1.2.1.12, 1.2.1.59). Catalysed by glyceraldehyde 3-phosphate dehydrogenase (phosphorylating): BI350_04535; glyceraldehyde-3-phosphate dehydrogenase (NAD(P)+) (phosphorylating): BI350_06625. Alternatively: D-Glyceraldehyde 3-phosphate + Orthophosphate + NADP+ <=> 3-Phospho-D-glyceroyl phosphate + NADPH + H+ (R01063, EC 1.2.1.59). Catalysed by glyceraldehyde-3-phosphate dehydrogenase (NAD(P)+) (phosphorylating): BI350_06625.
4. D-Glyceraldehyde 3-phosphate <=> Glycerone phosphate (R01015, EC 5.3.1.1). Catalysed by triosephosphate isomerase (TIM): BI350_04545.
5. D-Glyceraldehyde 3-phosphate + Glycerone phosphate => D-Fructose 1,6-bisphosphate. D-Fructose 1,6-bisphosphate <=> Glycerone phosphate + D-Glyceraldehyde 3-phosphate (R01068, EC 4.1.2.13). Catalysed by fructose-bisphosphate aldolase, class II: BI350_15705.
6. D-Fructose 1,6-bisphosphate => D-Fructose 6-phosphate. D-Fructose 1,6-bisphosphate + H2O <=> D-Fructose 6-phosphate + Orthophosphate (R00762, EC 3.1.3.11). Catalysed by fructose-1,6-bisphosphatase II: BI350_15690.
7. D-Fructose 6-phosphate + D-Glyceraldehyde 3-phosphate <=> D-Erythrose 4-phosphate + D-Xylulose 5-phosphate (R01067, EC 2.2.1.1). Catalysed by transketolase: BI350_12050.
8. D-Erythrose 4-phosphate + Glycerone phosphate => Sedoheptulose 1,7-bisphosphate. Sedoheptulose 1,7-bisphosphate <=> Glycerone phosphate + D-Erythrose 4-phosphate (R01829, EC 4.1.2.13). Catalysed by fructose-bisphosphate aldolase, class II: BI350_15705.
9. From the product of step 7: D-Erythrose 4-phosphate + D-Fructose 6-phosphate => Sedoheptulose 7-phosphate + D-Glyceraldehyde 3-phosphate. Sedoheptulose 7-phosphate + D-Glyceraldehyde 3-phosphate <=> D-Erythrose 4-phosphate + D-Fructose 6-phosphate (R08575, EC 2.2.1.2). Catalysed by transaldolase: BI350_15700.
10. From the product of step 8: Sedoheptulose 1,7-bisphosphate => Sedoheptulose 7-phosphate. Reaction R01845. No gene is listed for this step.
11. Sedoheptulose 7-phosphate + D-Glyceraldehyde 3-phosphate <=> D-Ribose 5-phosphate + D-Xylulose 5-phosphate (R01641, EC 2.2.1.1). Catalysed by transketolase: BI350_12050.
12. D-Ribose 5-phosphate <=> D-Ribulose 5-phosphate (R01056, EC 5.3.1.6). Catalysed by ribose 5-phosphate isomerase B: BI350_15635.
13. From the product of step 11: D-Xylulose 5-phosphate => D-Ribulose 5-phosphate. D-Ribulose 5-phosphate <=> D-Xylulose 5-phosphate (R01529, EC 5.1.3.1). Catalysed by ribulose-phosphate 3-epimerase: BI350_12705, BI350_14835.
14. D-Ribulose 5-phosphate => D-Ribulose 1,5-bisphosphate. Reaction R01523. No gene is listed for this step.

## Further reactions
- Oxaloacetate => (S)-Malate. (S)-Malate + NAD+ <=> Oxaloacetate + NADH + H+ (R00342, EC 1.1.1.37). Catalysed by malate dehydrogenase: BI350_06580.
- Oxaloacetate => Phosphoenolpyruvate. ATP + Oxaloacetate <=> ADP + Phosphoenolpyruvate + CO2 (R00341, EC 4.1.1.49). Catalysed by phosphoenolpyruvate carboxykinase (ATP): BI350_05375.
